A KEGG organism pathway
Organism: Natrinema zhouii (Prokaryotes > Archaea > Methanobacteriota > Natrinema)
The steps and any description are KEGG's general ones. This genome's genes are matched to them by orthology.

Reactions:
- Acrylic acid => Propenoyl-CoA. Acetyl-CoA + Acrylic acid <=> Acetate + Propenoyl-CoA (R05509, EC 2.8.3.12). Catalysed by glutaconate CoA-transferase, subunit A: HYG81_06630; glutaconate CoA-transferase, subunit B: HYG81_06625.
- Lactoyl-CoA => (S)-Lactate. Lactoyl-CoA + Acetate <=> (S)-Lactate + Acetyl-CoA (R05508, EC 2.8.3.1). Catalysed by propionate CoA-transferase: HYG81_23650.
- 3-Vinylcatechol => 2-Hydroxy-6-oxoocta-2,4,7-trienoate. 3-Vinylcatechol + Oxygen <=> 2-Hydroxy-6-oxoocta-2,4,7-trienoate (R05404, EC 1.13.11.2). Catalysed by catechol 2,3-dioxygenase: HYG81_07825, HYG81_24460.
- Phenylacetonitrile => Phenylacetic acid. Phenylacetonitrile + 2 H2O <=> Phenylacetic acid + Ammonia (R07855, EC 3.5.5.1). Catalysed by nitrilase: HYG81_23755.

Name of this pathway: Styrene degradation - Natrinema zhouii
KEGG pathway nay00643
Class: Metabolism > Xenobiotics biodegradation and metabolism
